MapMan bin: Phytohormone action > ethylene > perception and signal transduction
Species: Tarenaya hassleriana
Database: MapMan bin assignment (PLAZA 5.0)
Identifier: 11.5.2
Parent bin: Phytohormone action > ethylene
Child terms with annotated genes: Phytohormone action > ethylene > perception and signal transduction > receptor protein (ETR/ERS) (9); Phytohormone action > ethylene > perception and signal transduction > receptor regulatory factor (RTE/RTH) (2); Phytohormone action > ethylene > perception and signal transduction > receptor regulatory factor (TRP1) (1); Phytohormone action > ethylene > perception and signal transduction > signal modulator (ARGOS) (4); Phytohormone action > ethylene > perception and signal transduction > signal transducer EIN2 kinase (CTR1) (3); Phytohormone action > ethylene > perception and signal transduction > signal transducer (EIN2) (2); Phytohormone action > ethylene > perception and signal transduction > EIN2-stabilizing factor (MHZ3) (2); Phytohormone action > ethylene > perception and signal transduction > signal transducer (EIN3/EIL) (12); Phytohormone action > ethylene > perception and signal transduction > EIN3-substrate-adaptor of SCF ubiquitin protein ligase complex (EBF) (6)

Phytohormone action > ethylene > perception and signal transduction > receptor protein (ETR/ERS) (9):
THA.LOC104799250, THA.LOC104801091, THA.LOC104802182, THA.LOC104808607, THA.LOC104817476, THA.LOC104822604, THA.LOC104827290, THA.LOC104827701, THA.LOC104827702

Phytohormone action > ethylene > perception and signal transduction > receptor regulatory factor (RTE/RTH) (2):
THA.LOC104803795, THA.LOC104821309

Phytohormone action > ethylene > perception and signal transduction > receptor regulatory factor (TRP1) (1):
- THA.LOC104803531

Phytohormone action > ethylene > perception and signal transduction > signal modulator (ARGOS) (4):
THA.LOC104827562 THA.LOC104804341 THA.LOC104802351 THA.LOC104822239

Phytohormone action > ethylene > perception and signal transduction > signal transducer EIN2 kinase (CTR1) (3):
THA.LOC104816374, THA.LOC104823224, THA.LOC104826934

Phytohormone action > ethylene > perception and signal transduction > signal transducer (EIN2) (2):
- THA.LOC104816665
- THA.LOC104826906

Phytohormone action > ethylene > perception and signal transduction > EIN2-stabilizing factor (MHZ3) (2):
THA.LOC104806374, THA.LOC104813841

Phytohormone action > ethylene > perception and signal transduction > signal transducer (EIN3/EIL) (12):
THA.LOC104798711 THA.LOC104799104 THA.LOC104800487 THA.LOC104800488 THA.LOC104804688 THA.LOC104812154 THA.LOC104816962 THA.LOC104816963 THA.LOC104818491 THA.LOC104824179 THA.LOC104826471 THA.LOC104826472

Phytohormone action > ethylene > perception and signal transduction > EIN3-substrate-adaptor of SCF ubiquitin protein ligase complex (EBF) (6):
- THA.LOC104803662
- THA.LOC104815018
- THA.LOC104824612
- THA.LOC104803838
- THA.LOC104815275
- THA.LOC104808984
